Target: LENG1
Organism: Homo sapiens
Evidence: text mining, prediction, high-throughput screens or automatic expansion of pathway diagrams; not curated as such by hand
Identifier: Q96BZ8
Protein name: Leukocyte receptor cluster member 1

Text-mined or predicted regulation:
E2F4 (Transcription factor E2F4) regulates transcription of LENG1 [HTRIdb, PAZAR, DoRothEA confidence D; PMID 17531812]
FOS (Protein c-Fos) regulates transcription of LENG1 [ENCODE-proximal, PAZAR, DoRothEA confidence D; PMID 20139302]
Transcription factors without a cited paper, each regulates transcription of LENG1: CEBPZ, IRF3 [ReMap, DoRothEA confidence D]; CTCF, ESR1, FOXA1, GATA3, TFAP2C [PAZAR, DoRothEA confidence D]; ETS1 [HOCOMOCO, PAZAR, DoRothEA confidence C]; NFYA, NFYB, SP1 [ENCODE-proximal]